GMP biosynthesis in Aliiroseovarius halocynthiae

Class: Purine metabolism. Proteins placed by automatic annotation (unreviewed entries).

Sub-pathway: GMP from XMP (L-Gln route)
Step 1 of 1: GMP synthase (glutamine-hydrolyzing) (EC 6.3.5.2). Genes: guaA (FIL88_05985, A0A545SVW9)
  XMP + L-glutamine + ATP + H2O = GMP + L-glutamate + AMP + diphosphate + 2 H(+) [RHEA:11680]
